spermidine biosynthesis I

Organism: Oropetium thomaeum
Source: OthomaeumCyc enzyme list, placed on PMN pathways by enzyme name (computationally predicted pathway/genome database)

Reaction steps:
1. S-adenosyl-L-methionine + H+ => S-adenosyl 3-(methylsulfanyl)propylamine + CO2 (EC 4.1.1.50; SAMDECARB-RXN)
   enzyme: S-adenosylmethionine decarboxylase, encoded by Oropetium_20150105_02733, Oropetium_20150105_12013
2. putrescine + S-adenosyl 3-(methylsulfanyl)propylamine => H+ + spermidine + S-methyl-5'-thioadenosine (EC 2.5.1.16; SPERMIDINESYN-RXN)
   enzyme: spermidine synthase, encoded by Oropetium_20150105_22588, Oropetium_20150105_19056, Oropetium_20150105_24196, Oropetium_20150105_26616, Oropetium_20150105_26617

Genes (7): Oropetium_20150105_02733, Oropetium_20150105_12013, Oropetium_20150105_22588, Oropetium_20150105_19056, Oropetium_20150105_24196, Oropetium_20150105_26616, Oropetium_20150105_26617

Identifier: BSUBPOLYAMSYN-PWY
Synonyms: arginine degradation to spermidine; spermidine biosynthesis
Pathway class: Spermidine Biosynthesis
Part of: L-methionine salvage cycle I (bacteria and plants); superpathway of polyamine biosynthesis II; superpathway of polyamine biosynthesis
Linked pathways: putrescine -> putrescine biosynthesis I -> putrescine biosynthesis III; S-adenosyl-L-methionine -> S-adenosyl-L-methionine biosynthesis
Evidence in the reference record: experimental

Summary (from the reference record of this pathway):
General Information: The polyamines (the most common of which are putrescine, spermidine and spermine) are a group of positively charged organic polycations that are involved in many biological processes, including binding to nucleic acids, stabilizing membranes, and stimulating several enzymes. In plants, polyamines have been involved in senescence and morphogenesis [PMID 11537482]. Their specific molecular functions in vivo are however not yet fully understood. putrescine and spermidine are found in all life forms, and spermine is found mostly in eukaryotes. spermidine is formed by the addition of a propylamine moiety to putrescine, catalyzed by an aminopropyltransferase termed spermidine synthase. The propylamine group is transferred from S-adenosyl 3-(methylthio)propylamine, which is produced by the action of the pyruvoyl-containing enzyme adenosylmethionine decarboxylase. The other product of the aminopropyltransferase reaction is S-methyl-5'-thioadenosine (MTA), which is recycled back to L-methionine.
